# Axon guidance - Camelus dromedarius (Arabian camel)
KEGG pathway cdk04360
Organism: Camelus dromedarius (Arabian camel) (Eukaryotes > Animals > Mammals > Artiodactyla)
Genes are placed on KEGG's reference pathway by orthology. The organism may not use every step.
Class: Organismal Systems > Development and regeneration

Interactions and regulation (reference wiring, genes placed by orthology):
* Key: -> activation, -| inhibition, => induced expression, =| repressed expression, --- binding, -+- dissociation, ..> indirect effect, -/- lost interaction, ... state change.
* NTNG1 --- LRRC4C
* NTN1/105098998 [NTN1] -> DCC; the complex of DCC + UNC5C group (UNC5C, UNC5D, UNC5A, UNC5B)
* DCC -> PLCG1/PLCG2
* DCC -> PTK2 (phosphorylation)
* DCC --- NCK1
* NCK1 --- PAK1 group (PAK1, PAK2, PAK3, PAK4, PAK5, PAK6)
* PTK2 -> FYN; SRC
* SRC -> RAC2/RAC3; CDC42
* CDC42 -> PAK1 group; ABLIM3/ABLIM2/ABLIM1
* RAC2/RAC3 -> PAK1 group; ABLIM3/ABLIM2/ABLIM1
* FYN -> RAC2/RAC3; CDC42
* FYN -| RHOA
* RHOA -> ROCK1/ROCK2
* PLCG1/PLCG2 -> Calcium cation (indirect effect)
* Calcium cation -> PPP3CA group (PPP3CA, PPP3CB, PPP3CC, PPP3R2, PPP3R1)
* PPP3CA group -> NFATC2/NFATC3/NFATC4 (dephosphorylation)
* NTNG2 --- LRRC4
* RGMA -> NEO1
* NEO1 -> PTK2
* NEO1 --- ARHGEF12
* PTK2 -> RHOA (indirect effect)
* ROCK1/ROCK2 -> MYL5 group (MYL5, MYL9, 105086067 [MYL12], 105086071 [MYL12]) (phosphorylation)
* PTK2 -> DCC; UNC5C group (phosphorylation)
* UNC5C group --- PTPN11/105105612 [PTPN11]
* SRC -> DCC; UNC5C group (phosphorylation)
* EFNA1 group (EFNA1, EFNA3, EFNA5, EFNA2, EFNA4) -> RASA1; FYN; EPHA1 group (EPHA1, EPHA2, EPHA3, EPHA4, EPHA5, EPHA6, EPHA7, EPHA8)
* EPHA1 group -> ABL1; RASA1; NGEF
* NGEF -> RHOA
* NGEF -| RAC2/RAC3; CDC42
* RASA1 -| HRAS/KRAS/NRAS
* HRAS/KRAS/NRAS -> MAPK1/MAPK3 (indirect effect)
* ABL1 -> ENAH
* EFNB1/EFNB2/EFNB3 -> NCK2; EPHB1 group (EPHB1, EPHB2, EPHB3, EPHB4, EPHB6)
* EFNB1/EFNB2/EFNB3 --- RGS3
* RGS3 -| GNAI3/GNAI2/GNAI1
* NCK2 -> PTK2
* EPHB1 group -> ABL1; RASA1; NGEF
* CXCL12 -> CXCR4
* CXCR4 -> GNAI3/GNAI2/GNAI1
* SLIT1 -> ROBO2; ROBO1
* ROBO1 -> SRGAP1/SRGAP3/SRGAP2; the complex of NCK2 + PAK1 group
* the complex of NCK2 + PAK1 group -> RAC2/RAC3
* SRGAP1/SRGAP3/SRGAP2 -| CDC42
* ROBO2 -> SRGAP1/SRGAP3/SRGAP2; the complex of NCK2 + PAK1 group
* SLIT2 -> ROBO2; ROBO1
* ABL1 -> ENAH; ROBO2; ROBO1 (phosphorylation)
* PAK1 group --- NCK2
* SEMA3E group (SEMA3E, SEMA3A, SEMA3D, SEMA3B, SEMA3F, SEMA3G, SEMA3C) -> NRP1
* L1CAM -> NRP1
* FES -> PLXNA4 group (PLXNA4, PLXNA2, PLXNA1, PLXNA3); DPYSL2 (phosphorylation)
* PLXNA4 group -> RAC2/RAC3
* PLXNA4 group --- RND1; NRP1
* PAK1 group -> LIMK1/LIMK2 (phosphorylation)
* LIMK1/LIMK2 -| CFL2/CFL1 (phosphorylation)
* RND1 -| RHOA
* FYN -> PLXNA4 group; CDK5 (phosphorylation)
* CDK5 -> DPYSL2 (phosphorylation)
* RHOD -| RND1
* RHOD --- PLXNA4 group
* GSK3B -> DPYSL2 (phosphorylation)
* SEMA4G group (SEMA4G, SEMA4F, SEMA4D, SEMA4C, SEMA4B, SEMA4A) -> PLXNB1/PLXNB2/PLXNB3
* PLXNB1/PLXNB2/PLXNB3 -| RAC2/RAC3; RRAS
* PLXNB1/PLXNB2/PLXNB3 --- MET; RND1; ARHGEF12
* RRAS -> RHOA
* RHOA -> RAF1 (indirect effect)
* ARHGEF12 -> RHOA
* RND1 -> RHOA
* SEMA7A -> PLXNC1; ITGB1
* ITGB1 -> PTK2 (indirect effect)
* PTK2 -> MAPK1/MAPK3 (indirect effect)
* SHH -> PTCH1; BOC
* PTCH1 -> SMO
* SMO -> PRKCA
* SMO -> Calcium cation (indirect effect)
* Calcium cation -> PRKCA
* PRKCA -> ILK (phosphorylation)
* BOC -> SMO
* SMO -> FYN/SRC (phosphorylation, indirect effect)
* WNT5A/WNT5B -> FZD3; RYK
* RYK -> Calcium cation (indirect effect)
* Calcium cation -> CAMK2D group (CAMK2D, CAMK2B, CAMK2G, CAMK2A)
* FZD3 -> Calcium cation (indirect effect)
* WNT4 -> FZD3
* FZD3 -> PIK3CA group (PIK3CA, PIK3CB, PIK3CD, PIK3R1, PIK3R3, PIK3R2) (indirect effect)
* PIK3CA group -> PDPK1 (indirect effect)
* PDPK1 -> the complex of PRKCZ + PARD6B/PARD6A/PARD6G + 105099564 [PARD3] (indirect effect)
* the complex of PRKCZ + PARD6B/PARD6A/PARD6G + 105099564 [PARD3] -| GSK3B (phosphorylation)
* the complex of BMP7 + GDF7 -> the complex of BMPR1B + BMPR2
* the complex of BMPR1B + BMPR2 -> LIMK1
* LIMK1 -| CFL2/CFL1 (phosphorylation)
* TRPC1 group (TRPC1, TRPC3, TRPC4, TRPC6, 116150923 [TRPC5]) -> BMPR2
* PPP3CA group -> SSH2/SSH3/SSH1
* SSH2/SSH3/SSH1 -> CFL2/CFL1 (dephosphorylation)
* 105099564 [PARD3] --- the complex of PRKCZ + PARD6B/PARD6A/PARD6G

Genes:
* WNT4 (105088869): protein Wnt-4 [K00408]
* WNT5A (105089783): protein Wnt-5a isoform X2 [K00444]
* WNT5B (105102929): protein Wnt-5b [K00444]
* PIK3CA (105085928): phosphatidylinositol 4,5-bisphosphate 3-kinase catalytic subunit alpha isoform [K00922; EC 2.7.1.153]
* PIK3CB (105086305): phosphatidylinositol 4,5-bisphosphate 3-kinase catalytic subunit beta isoform [K00922; EC 2.7.1.153]
* PIK3CD (105107003): phosphatidylinositol 4,5-bisphosphate 3-kinase catalytic subunit delta isoform [K00922; EC 2.7.1.153]
* PLCG1 (105085024): 1-phosphatidylinositol 4,5-bisphosphate phosphodiesterase gamma-1 isoform X1 [K01116; EC 3.1.4.11]
* CDK5 (105105662): cyclin-dependent-like kinase 5 [K02090; EC 2.7.11.22]
* FZD3 (105102079): frizzled-3 [K02329]
* PIK3R1 (105084758): phosphatidylinositol 3-kinase regulatory subunit alpha isoform X1 [K02649]
* PIK3R3 (105092913): phosphatidylinositol 3-kinase regulatory subunit gamma isoform X2 [K02649]
* PIK3R2 (105101867): phosphatidylinositol 3-kinase regulatory subunit beta isoform X1 [K02649]
* PRKCA (105092299): protein kinase C alpha type isoform X1 [K02677; EC 2.7.11.13]
* HRAS (105105427): GTPase HRas isoform X1 [K02833]
* GSK3B (105090321): glycogen synthase kinase-3 beta isoform X1 [K03083; EC 2.7.11.26]
* CXCR4 (105092280): C-X-C chemokine receptor type 4 [K04189]
* 105099564: partitioning defective protein 3 [K04237]
* PPP3CA (105089593): serine/threonine-protein phosphatase 2B catalytic subunit alpha isoform isoform X1 [K04348; EC 3.1.3.16]
* PPP3CB (105092463): serine/threonine-protein phosphatase 2B catalytic subunit beta isoform isoform X1 [K04348; EC 3.1.3.16]
* PPP3CC (105102643): serine/threonine-protein phosphatase 2B catalytic subunit gamma isoform isoform X1 [K04348; EC 3.1.3.16]
* RASA1 (105099632): Ras GTPase-activating protein 1 [K04352]
* RAF1 (105093099): RAF proto-oncogene serine/threonine-protein kinase isoform X1 [K04366; EC 2.7.11.1]
* MAPK1 (105095214): mitogen-activated protein kinase 1 [K04371; EC 2.7.11.24]
* MAPK3 (105102769): mitogen-activated protein kinase 3 [K04371; EC 2.7.11.24]
* CDC42 (105088868): cell division control protein 42 homolog isoform X1 [K04393]
* PAK1 (105097456): serine/threonine-protein kinase PAK 1 [K04409; EC 2.7.11.1]
* PAK2 (105101281): serine/threonine-protein kinase PAK 2 [K04410; EC 2.7.11.1]
* RHOA (105087723): transforming protein RhoA [K04513]
* ROCK1 (105086272): rho-associated protein kinase 1 [K04514; EC 2.7.11.39]
* CAMK2D (105089916): calcium/calmodulin-dependent protein kinase type II subunit delta isoform X8 [K04515; EC 2.7.11.17]
* CAMK2B (105092345): calcium/calmodulin-dependent protein kinase type II subunit beta isoform X1 [K04515; EC 2.7.11.17]
* CAMK2G (105092453): calcium/calmodulin-dependent protein kinase type II subunit gamma [K04515; EC 2.7.11.17]
* CAMK2A (105098484): calcium/calmodulin-dependent protein kinase type II subunit alpha isoform X1 [K04515; EC 2.7.11.17]
* GNAI3 (105085647): guanine nucleotide-binding protein G(i) subunit alpha [K04630]
* GNAI2 (105087520): guanine nucleotide-binding protein G(i) subunit alpha-2 [K04630]
* GNAI1 (105100375): guanine nucleotide-binding protein G(i) subunit alpha-1 [K04630]
* BMPR2 (105098972): bone morphogenetic protein receptor type-2 isoform X1 [K04671; EC 2.7.11.30]
* TRPC1 (105086330): short transient receptor potential channel 1 isoform X1 [K04964]
* TRPC3 (105093661): short transient receptor potential channel 3 isoform X1 [K04966]
* TRPC4 (105091013): transient receptor potential cation channel subfamily C member 4 [K04967]
* 116150923: transient receptor potential cation channel subfamily C member 5 [K04968]
* TRPC6 (105087183): transient receptor potential cation channel subfamily C member 6 [K04969]
* MET (105085321): hepatocyte growth factor receptor isoform X1 [K05099; EC 2.7.10.1]
* EPHA1 (105105519): ephrin type-A receptor 1 [K05102; EC 2.7.10.1]
* EPHA2 (105107071): ephrin type-A receptor 2 [K05103; EC 2.7.10.1]
* EPHA3 (105087762): ephrin type-A receptor 3 isoform X1 [K05104; EC 2.7.10.1]
* EPHA4 (105096126): ephrin type-A receptor 4 isoform X1 [K05105; EC 2.7.10.1]
* EPHA5 (105102344): ephrin type-A receptor 5 isoform X2 [K05106; EC 2.7.10.1]
* EPHA6 (105087755): ephrin type-A receptor 6 isoform X1 [K05107; EC 2.7.10.1]
* EPHA7 (105092264): ephrin type-A receptor 7 isoform X1 [K05108; EC 2.7.10.1]
* EPHA8 (105088871): ephrin type-A receptor 8 [K05109; EC 2.7.10.1]
* EPHB1 (105085285): ephrin type-B receptor 1 isoform X2 [K05110; EC 2.7.10.1]
* EPHB2 (105088876): ephrin type-B receptor 2 isoform X1 [K05111; EC 2.7.10.1]
* EPHB3 (105085869): LOW QUALITY PROTEIN: ephrin type-B receptor 3 [K05112; EC 2.7.10.1]
* EPHB4 (105088565): ephrin type-B receptor 4 isoform X1 [K05113; EC 2.7.10.1]
* EPHB6 (105105473): ephrin type-B receptor 6 isoform X1 [K05114; EC 2.7.10.1]
* RYK (105085295): LOW QUALITY PROTEIN: tyrosine-protein kinase RYK [K05128; EC 2.7.10.1]
* EFNA1 (105088931): ephrin-A1 isoform X1 [K05462]
* EFNA3 (105089638): ephrin-A3 isoform X1 [K05462]
* EFNA5 (105095397): ephrin-A5 [K05462]
* EFNA2 (105104131): LOW QUALITY PROTEIN: ephrin-A2 [K05462]
* EFNA4 (116148121): ephrin-A4 isoform X1 [K05462]
* EFNB1 (105087963): ephrin-B1 [K05463]
* EFNB2 (105094089): ephrin-B2 [K05463]
* EFNB3 (105103009): ephrin-B3 [K05463]
* FYN (105099211): tyrosine-protein kinase Fyn isoform X3 [K05703; EC 2.7.10.2]
* SRC (105084996): proto-oncogene tyrosine-protein kinase Src isoform X1 [K05704; EC 2.7.10.2]
* ITGB1 (105100650): integrin beta-1 isoform X1 [K05719]
* PTK2 (105095121): focal adhesion kinase 1 isoform X1 [K05725; EC 2.7.10.2]
* PAK3 (105102082): serine/threonine-protein kinase PAK 3 isoform X1 [K05733; EC 2.7.11.1]
* PAK4 (105093311): serine/threonine-protein kinase PAK 4 [K05734; EC 2.7.11.1]
* PAK6 (105096888): serine/threonine-protein kinase PAK 6 isoform X1 [K05735; EC 2.7.11.1]
* PAK5 (105101260): serine/threonine-protein kinase PAK 5 [K05736; EC 2.7.11.1]
* LIMK1 (105089680): LOW QUALITY PROTEIN: LIM domain kinase 1 [K05743; EC 2.7.11.1]
* LIMK2 (105099426): LIM domain kinase 2 isoform X2 [K05744; EC 2.7.11.1]
* ENAH (105099759): LOW QUALITY PROTEIN: protein enabled homolog [K05746]
* CFL2 (105094171): cofilin-2 isoform X1 [K05765]
* CFL1 (105102587): cofilin-1 [K05765]
* SSH2 (105088151): protein phosphatase Slingshot homolog 2 isoform X3 [K05766; EC 3.1.3.16, 3.1.3.48]
* SSH3 (105104434): protein phosphatase Slingshot homolog 3 isoform X2 [K05766; EC 3.1.3.16, 3.1.3.48]
* SSH1 (105105372): protein phosphatase Slingshot homolog 1 isoform X1 [K05766; EC 3.1.3.16, 3.1.3.48]
* PLCG2 (105089440): 1-phosphatidylinositol 4,5-bisphosphate phosphodiesterase gamma-2 isoform X1 [K05859; EC 3.1.4.11]
* PARD6B (105087881): partitioning defective 6 homolog beta [K06093]
* PARD6A (105088438): partitioning defective 6 homolog alpha isoform X1 [K06093]
* PARD6G (105103858): partitioning defective 6 homolog gamma isoform X1 [K06093]
* PTCH1 (105084688): protein patched homolog 1 isoform X1 [K06225]
* SMO (105085434): LOW QUALITY PROTEIN: smoothened homolog [K06226]
* PPP3R2 (116152568): calcineurin subunit B type 2 [K06268]
* PPP3R1 (116157512): calcineurin subunit B type 1 [K06268]
* ILK (105097907): integrin-linked protein kinase isoform X1 [K06272; EC 2.7.11.1]
* PDPK1 (105099701): 3-phosphoinositide-dependent protein kinase 1 isoform X2 [K06276; EC 2.7.11.1]
* SEMA4G (105084332): semaphorin 4 [K06521]
* SEMA4F (105085480): semaphorin 4 [K06521]
* SEMA4D (105086407): semaphorin 4 [K06521]
* SEMA4C (105092709): semaphorin 4 [K06521]
* SEMA4B (105094686): semaphorin 4 [K06521]
* SEMA4A (105105657): semaphorin 4 [K06521]
* SEMA7A (105087269): semaphorin 7 [K06529]
* L1CAM (105098724): neural cell adhesion molecule L1 isoform X1 [K06550]
* PLXNC1 (105097417): plexin C [K06572]
* ABL1 (105092528): tyrosine-protein kinase ABL1 isoform X4 [K06619; EC 2.7.10.2]
* NRP1 (105100649): neuropilin 1 [K06724]
* ROBO1 (105087773): roundabout homolog 1 isoform X8 [K06753]
* ROBO2 (105087775): roundabout homolog 2 isoform X1 [K06754]
* DCC (105103604): netrin receptor DCC [K06765]
* NEO1 (105087285): neogenin [K06766]
* PLXNA4 (105085397): plexin A [K06820]
* PLXNA2 (105100012): plexin A [K06820]
* PLXNA1 (105104511): plexin A [K06820]
* PLXNA3 (105106498): plexin A [K06820]
* PLXNB1 (105088020): plexin B [K06821]
* PLXNB2 (105090354): plexin B [K06821]
* PLXNB3 (105098721): plexin B [K06821]
* SLIT1 (105084276): slit homolog 1 protein isoform X1 [K06838]
* SLIT2 (105098377): slit homolog 2 protein isoform X1 [K06839]
* SEMA3E (105087346): semaphorin 3 [K06840]
* SEMA3A (105087348): semaphorin 3 [K06840]
* SEMA3D (105087349): semaphorin 3 [K06840]
* SEMA3B (105087505): semaphorin 3 [K06840]
* SEMA3F (105087552): semaphorin 3 [K06840]
* SEMA3G (105093421): semaphorin 3 [K06840]
* SEMA3C (105100370): semaphorin 3 [K06840]
* SEMA5B (105090287): semaphorin 5 [K06841]
* SEMA5A (105097686): semaphorin 5 [K06841]
* SEMA6A (105095363): semaphorin 6 [K06842]
* SEMA6C (105103234): semaphorin 6 [K06842]
* SEMA6D (105104912): semaphorin 6 [K06842]
* SEMA6B (105105321): semaphorin 6 [K06842]
* 105098998: netrin-1 [K06843]
* NTN1 (105099008): netrin-1-like [K06843]
* NTN3 (105099776): netrin 3 [K06844]
* NTN4 (105097428): netrin 4 [K06845]
* SLIT3 (105089391): slit homolog 3 protein [K06850]
* PTPN11 (105102551): tyrosine-protein phosphatase non-receptor type 11 isoform X3 [K07293; EC 3.1.3.48]
* 105105612: tyrosine-protein phosphatase non-receptor type 11-like [K07293; EC 3.1.3.48]
* NCK1 (105085277): cytoplasmic protein NCK1 isoform X1 [K07365]
* ABLIM3 (105097018): actin-binding LIM protein [K07520]
* ABLIM2 (105103346): actin-binding LIM protein [K07520]
* ABLIM1 (105104755): actin-binding LIM protein [K07520]
* UNC5C (105089531): netrin receptor UNC5C isoform X1 [K07521]
* UNC5D (105089946): netrin receptor UNC5D isoform X1 [K07521]
* UNC5A (105099578): netrin receptor UNC5A isoform X1 [K07521]
* UNC5B (105099891): netrin receptor UNC5B isoform X1 [K07521]
* NTNG1 (105085619): netrin-G1 [K07522]
* LRRC4C (105106828): leucine-rich repeat-containing protein 4C [K07523]
* RGS3 (105103756): regulator of G-protein signalling 3 [K07524]
* NGEF (105105238): ephexin-1 isoform X1 [K07525]
* SRGAP1 (105089265): SLIT-ROBO Rho GTPase-activating protein 1 isoform X1 [K07526]
* SRGAP3 (105093145): SLIT-ROBO Rho GTPase-activating protein 3 isoform X1 [K07526]
* SRGAP2 (105098615): SLIT-ROBO Rho GTPase-activating protein 2 isoform X1 [K07526]
* FES (105094697): tyrosine-protein kinase Fes/Fps isoform X1 [K07527; EC 2.7.10.2]
* DPYSL2 (105102322): dihydropyrimidinase-related protein 2 [K07528]
* RHOD (105104439): Ras homolog gene family, member D [K07530]
* RND1 (105103789): Rho family GTPase 1 [K07531]
* ARHGEF12 (105090126): rho guanine nucleotide exchange factor 12 isoform X1 [K07532]
* KRAS (105100066): GTPase KRas isoform X1 [K07827]
* NRAS (105089630): GTPase NRas [K07828]
* RRAS (105100199): ras-related protein R-Ras [K07829]
* RAC2 (105101582): ras-related C3 botulinum toxin substrate 2 isoform X1 [K07860]
* RAC3 (105102215): ras-related C3 botulinum toxin substrate 3 isoform X1 [K07861]
* CXCL12 (105084484): stromal cell-derived factor 1 isoform X1 [K10031]
* SHH (105098271): LOW QUALITY PROTEIN: sonic hedgehog protein [K11988]
* MYL5 (105100801): myosin light chain 5 [K12753]
* MYL9 (105084979): myosin regulatory light polypeptide 9 [K12755]
* 105086067: myosin regulatory light chain 12B [K12757]
* 105086071: myosin regulatory light polypeptide 9 isoform X1 [K12757]
* BMPR1B (105089530): bone morphogenetic protein receptor type-1B isoform X1 [K13578; EC 2.7.11.30]
* LRRC4 (105085356): leucine-rich repeat-containing protein 4 [K16351]
* NTNG2 (105085171): netrin-G2 [K16359]
* BMP7 (105098847): bone morphogenetic protein 7 isoform X2 [K16621]
* NFATC2 (105105081): nuclear factor of activated T-cells, cytoplasmic 2 isoform X4 [K17332]
* NFATC3 (105088479): nuclear factor of activated T-cells, cytoplasmic 3 isoform X1 [K17333]
* NFATC4 (105102434): nuclear factor of activated T-cells, cytoplasmic 4 [K17334]
* ROCK2 (105091254): rho-associated protein kinase 2 isoform X1 [K17388; EC 2.7.11.39]
* PRKCZ (105105552): protein kinase C zeta type isoform X1 [K18952; EC 2.7.11.13]
* NCK2 (105099095): LOW QUALITY PROTEIN: cytoplasmic protein NCK2 [K19862]
* GDF7 (105095729): LOW QUALITY PROTEIN: growth/differentiation factor 7 [K20013]
* BOC (105093207): brother of CDO isoform X2 [K20020]
* RGMA (105085448): repulsive guidance molecule A [K23096]
